A KEGG organism pathway
Organism: Candidatus Beckwithbacteria bacterium GW2011_GWC1_49_16 (Prokaryotes > Bacteria > Bacteria incertae sedis > Bacteria candidate phyla)
Projected from a reference pathway through KEGG orthologs, so not all of it need apply to this organism.

Reactions:
* D-Glucose 1-phosphate => UDP-glucose. UTP + D-Glucose 1-phosphate <=> Diphosphate + UDP-glucose (R00289, EC 2.7.7.9). Catalysed by UTP--glucose-1-phosphate uridylyltransferase: UY43_C0001G0301.
* UDP-glucose => Amylose. UDP-glucose + Amylose <=> UDP + Amylose (R00292, EC 2.4.1.11). Catalysed by glycogen synthase: UY43_C0001G0678.
* D-Glucose 6-phosphate <=> D-Fructose 6-phosphate (R00771, EC 5.3.1.9). Catalysed by glucose/mannose-6-phosphate isomerase: UY43_C0001G0523.

The pathway described above: Starch and sucrose metabolism - Candidatus Beckwithbacteria bacterium GW2011_GWC1_49_16
KEGG pathway mib00500
Class: Metabolism > Carbohydrate metabolism
